IMP biosynthesis via salvage pathway in Clostridium tetani E88

Class: Purine metabolism. Proteins placed by automatic annotation (unreviewed entries).

Sub-pathway: IMP from hypoxanthine
Step 1 of 1: hypoxanthine phosphoribosyltransferase (EC 2.4.2.8). Genes: CTC_02240 (Q891X3), CTC_00203 (Q899H4)
  IMP + diphosphate = hypoxanthine + 5-phospho-alpha-D-ribose 1-diphosphate [RHEA:17973]
  GMP + diphosphate = guanine + 5-phospho-alpha-D-ribose 1-diphosphate [RHEA:25424]
